EMBL GEMs Legionella oakridgensis ATCC 33761 DSM 21215 ATCC 33761 DSM 21215 OR 10: Valine, leucine, and isoleucine metabolism
Organism: Legionella oakridgensis ATCC 33761 DSM 21215 ATCC 33761 DSM 21215 OR 10
11 reactions and 4 genes.
The model file names no subsystems; reactions are grouped by the subsystem or pathway that their identifiers have in BiGG, VMH, KEGG or MetaCyc, so a group may be only a fragment of its pathway.

reaction | equation | compartment | EC | gene rule | PMID
3-hydroxyisobutyryl-CoA hydrolase | H2O + (S)-3-Hydroxyisobutyryl-CoA => Coenzyme A + H+ + 3-Hydroxy-2-methylpropanoate | cytosol | 3.1.2.4 | - | -
3-hydroxyisobutyrate dehydrogenase | Nicotinamide adenine dinucleotide + 3-Hydroxy-2-methylpropanoate => H+ + Nicotinamide adenine dinucleotide - reduced + (S)-Methylmalonate semialdehyde | cytosol | 1.1.1.35 | WP_025384728.1 | -
Acetolactate synthase | H+ + 2 Pyruvate => (S)-2-Acetolactate + CO2 | cytosol | 2.2.1.6 | - | -
Ketol-acid reductoisomerase (2,3-dihydroxy-3-methylbutanoate) | (R)-2,3-Dihydroxy-3-methylbutanoate + Nicotinamide adenine dinucleotide phosphate <=> (S)-2-Acetolactate + H+ + Nicotinamide adenine dinucleotide phosphate - reduced | cytosol | 1.1.1.86 | - | -
Acyl CoA dehydrogenase  isobutyryl CoA | O2 + 2 Isobutyryl-CoA => 2 H2O + 2 2-Methylprop-2-enoyl-CoA | cytosol | 1.3.99.2 | - | -
Dihydroxy-acid dehydratase (2,3-dihydroxy-3-methylbutanoate) | (R)-2,3-Dihydroxy-3-methylbutanoate => 3-Methyl-2-oxobutanoate + H2O | cytosol | 4.2.1.9 | WP_025385360.1 | -
Valine dehydrogenase | H2O + Nicotinamide adenine dinucleotide + L-Valine <=> 3-Methyl-2-oxobutanoate + H+ + Nicotinamide adenine dinucleotide - reduced + Ammonium | cytosol | 1.4.1.23, 1.4.1.9 | WP_025385908.1 | -
L leucine dehydrogenase | H2O + L-Leucine + Nicotinamide adenine dinucleotide <=> 4-Methyl-2-oxopentanoate + H+ + Nicotinamide adenine dinucleotide - reduced + Ammonium | cytosol | 1.4.1.9 | WP_025385908.1 | -
L-threonine deaminase | L-Threonine => 2-Oxobutanoate + Ammonium | cytosol | 4.3.1.19 | WP_025385114.1 | -
2-aceto-2-hydroxybutanoate synthase | 2-Oxobutanoate + H+ + Pyruvate => (S)-2-Aceto-2-hydroxybutanoate + CO2 | cytosol | 2.2.1.6 | - | -
Ketol-acid reductoisomerase (2-Acetolactate) | (S)-2-Aceto-2-hydroxybutanoate + H+ + Nicotinamide adenine dinucleotide phosphate - reduced <=> (R)-2,3-Dihydroxy-3-methylpentanoate + Nicotinamide adenine dinucleotide phosphate | cytosol | 1.1.1.86 | - | -